Fatty acid beta-oxidation in Thermogemmatispora tikiterensis

Class: Lipid metabolism. Proteins placed by automatic annotation (unreviewed entries).

Member: 3-hydroxyacyl-CoA dehydrogenase (EC 1.1.1.35). Genes: A4R35_12120 (A0A328VJE2)
  a (3S)-3-hydroxyacyl-CoA + NAD(+) = a 3-oxoacyl-CoA + NADH + H(+) [RHEA:22432]
